A KEGG organism pathway
Organism: Anopheles stephensi (Asian malaria mosquito) (Eukaryotes > Animals > Insects > Diptera) (part 2 of 2)
The steps and any description are KEGG's general ones. This genome's genes are matched to them by orthology.

Genes
118515448: large subunit ribosomal RNA [K01982]
118515449: large subunit ribosomal RNA [K01982]
118515450: large subunit ribosomal RNA [K01982]
118515454: large subunit ribosomal RNA [K01982]
118515455: large subunit ribosomal RNA [K01982]
118515458: large subunit ribosomal RNA [K01982]
118515459: large subunit ribosomal RNA [K01982]
118515460: large subunit ribosomal RNA [K01982]
118515461: large subunit ribosomal RNA [K01982]
118515466: large subunit ribosomal RNA [K01982]
118515467: large subunit ribosomal RNA [K01982]
118515468: large subunit ribosomal RNA [K01982]
118515473: large subunit ribosomal RNA [K01982]
118515474: large subunit ribosomal RNA [K01982]
118515475: large subunit ribosomal RNA [K01982]
118515486: large subunit ribosomal RNA [K01982]
118515487: large subunit ribosomal RNA [K01982]
118515488: large subunit ribosomal RNA [K01982]
118515489: large subunit ribosomal RNA [K01982]
118515490: large subunit ribosomal RNA [K01982]
118515491: large subunit ribosomal RNA [K01982]
118515497: large subunit ribosomal RNA [K01982]
118515498: large subunit ribosomal RNA [K01982]
118515499: large subunit ribosomal RNA [K01982]
118515500: large subunit ribosomal RNA [K01982]
118515501: large subunit ribosomal RNA [K01982]
118515512: large subunit ribosomal RNA [K01982]
118515513: large subunit ribosomal RNA [K01982]
118515514: large subunit ribosomal RNA [K01982]
118515516: large subunit ribosomal RNA [K01982]
118515518: large subunit ribosomal RNA [K01982]
118515519: large subunit ribosomal RNA [K01982]
118515520: large subunit ribosomal RNA [K01982]
118515525: large subunit ribosomal RNA [K01982]
118515526: large subunit ribosomal RNA [K01982]
118515527: large subunit ribosomal RNA [K01982]
118515531: large subunit ribosomal RNA [K01982]
118515532: large subunit ribosomal RNA [K01982]
118515533: large subunit ribosomal RNA [K01982]
118515538: large subunit ribosomal RNA [K01982]
118515539: large subunit ribosomal RNA [K01982]
118515540: large subunit ribosomal RNA [K01982]
118515545: large subunit ribosomal RNA [K01982]
118515546: large subunit ribosomal RNA [K01982]
118515547: large subunit ribosomal RNA [K01982]
118515548: large subunit ribosomal RNA [K01982]
118515553: large subunit ribosomal RNA [K01982]
118515554: large subunit ribosomal RNA [K01982]
118515558: large subunit ribosomal RNA [K01982]
118515571: large subunit ribosomal RNA [K01982]
118515572: large subunit ribosomal RNA [K01982]
118515573: large subunit ribosomal RNA [K01982]
118515574: large subunit ribosomal RNA [K01982]
118515575: large subunit ribosomal RNA [K01982]
118515576: large subunit ribosomal RNA [K01982]
118515583: large subunit ribosomal RNA [K01982]
118515584: large subunit ribosomal RNA [K01982]
118515593: large subunit ribosomal RNA [K01982]
118515594: large subunit ribosomal RNA [K01982]
118515596: large subunit ribosomal RNA [K01982]
118515597: large subunit ribosomal RNA [K01982]
118515598: large subunit ribosomal RNA [K01982]
118515599: large subunit ribosomal RNA [K01982]
118515600: large subunit ribosomal RNA [K01982]
118515606: large subunit ribosomal RNA [K01982]
118515607: large subunit ribosomal RNA [K01982]
118515608: large subunit ribosomal RNA [K01982]
118515613: large subunit ribosomal RNA [K01982]
118515615: large subunit ribosomal RNA [K01982]
118515617: large subunit ribosomal RNA [K01982]
118515618: large subunit ribosomal RNA [K01982]
118515619: large subunit ribosomal RNA [K01982]
118515620: large subunit ribosomal RNA [K01982]
118515636: large subunit ribosomal RNA [K01982]
118515637: large subunit ribosomal RNA [K01982]
118515638: large subunit ribosomal RNA [K01982]
118515639: large subunit ribosomal RNA [K01982]
118515640: large subunit ribosomal RNA [K01982]
118515642: large subunit ribosomal RNA [K01982]
118515643: large subunit ribosomal RNA [K01982]
118515645: large subunit ribosomal RNA [K01982]
118515652: large subunit ribosomal RNA [K01982]
118515654: large subunit ribosomal RNA [K01982]
118515655: large subunit ribosomal RNA [K01982]
118515660: large subunit ribosomal RNA [K01982]
118515661: large subunit ribosomal RNA [K01982]
118515665: large subunit ribosomal RNA [K01982]
118515666: large subunit ribosomal RNA [K01982]
118515669: large subunit ribosomal RNA [K01982]
118515670: large subunit ribosomal RNA [K01982]
118515672: large subunit ribosomal RNA [K01982]
118515674: large subunit ribosomal RNA [K01982]
118515679: large subunit ribosomal RNA [K01982]
118515680: large subunit ribosomal RNA [K01982]
118515683: large subunit ribosomal RNA [K01982]
118515684: large subunit ribosomal RNA [K01982]
118515685: large subunit ribosomal RNA [K01982]
118515686: large subunit ribosomal RNA [K01982]
118515693: large subunit ribosomal RNA [K01982]
118515694: large subunit ribosomal RNA [K01982]
118515695: large subunit ribosomal RNA [K01982]
118515696: large subunit ribosomal RNA [K01982]
118515707: large subunit ribosomal RNA [K01982]
118515709: large subunit ribosomal RNA [K01982]
118515710: large subunit ribosomal RNA [K01982]
118515719: large subunit ribosomal RNA [K01982]
118515720: large subunit ribosomal RNA [K01982]
118515722: large subunit ribosomal RNA [K01982]
118515728: large subunit ribosomal RNA [K01982]
118515729: large subunit ribosomal RNA [K01982]
118515731: large subunit ribosomal RNA [K01982]
118515732: large subunit ribosomal RNA [K01982]
118515733: large subunit ribosomal RNA [K01982]
118515745: large subunit ribosomal RNA [K01982]
118515747: large subunit ribosomal RNA [K01982]
118515748: large subunit ribosomal RNA [K01982]
118515749: large subunit ribosomal RNA [K01982]
118515750: large subunit ribosomal RNA [K01982]
118515767: large subunit ribosomal RNA [K01982]
118515768: large subunit ribosomal RNA [K01982]
118515770: large subunit ribosomal RNA [K01982]
118515771: large subunit ribosomal RNA [K01982]
118515772: large subunit ribosomal RNA [K01982]
118515773: large subunit ribosomal RNA [K01982]
118515774: large subunit ribosomal RNA [K01982]
118515775: large subunit ribosomal RNA [K01982]
118515776: large subunit ribosomal RNA [K01982]
118515781: large subunit ribosomal RNA [K01982]
118515782: large subunit ribosomal RNA [K01982]
118515783: large subunit ribosomal RNA [K01982]
118515787: large subunit ribosomal RNA [K01982]
118515788: large subunit ribosomal RNA [K01982]
118515791: large subunit ribosomal RNA [K01982]
118515792: large subunit ribosomal RNA [K01982]
118515793: large subunit ribosomal RNA [K01982]
118515798: large subunit ribosomal RNA [K01982]
118515799: large subunit ribosomal RNA [K01982]
118515801: large subunit ribosomal RNA [K01982]
118515802: large subunit ribosomal RNA [K01982]
118515803: large subunit ribosomal RNA [K01982]
118515804: large subunit ribosomal RNA [K01982]
118515809: large subunit ribosomal RNA [K01982]
118515814: large subunit ribosomal RNA [K01982]
118515815: large subunit ribosomal RNA [K01982]
118515816: large subunit ribosomal RNA [K01982]
118515818: large subunit ribosomal RNA [K01982]
118515824: large subunit ribosomal RNA [K01982]
118515825: large subunit ribosomal RNA [K01982]
118515826: large subunit ribosomal RNA [K01982]
118515828: large subunit ribosomal RNA [K01982]
118515829: large subunit ribosomal RNA [K01982]
118515830: large subunit ribosomal RNA [K01982]
118515842: large subunit ribosomal RNA [K01982]
118515843: large subunit ribosomal RNA [K01982]
118515844: large subunit ribosomal RNA [K01982]
118515845: large subunit ribosomal RNA [K01982]
118515846: large subunit ribosomal RNA [K01982]
118515847: large subunit ribosomal RNA [K01982]
118515848: large subunit ribosomal RNA [K01982]
118515849: large subunit ribosomal RNA [K01982]
118515854: large subunit ribosomal RNA [K01982]
118515857: large subunit ribosomal RNA [K01982]
118515858: large subunit ribosomal RNA [K01982]
118515859: large subunit ribosomal RNA [K01982]
118515863: large subunit ribosomal RNA [K01982]
118515864: large subunit ribosomal RNA [K01982]
118515865: large subunit ribosomal RNA [K01982]
118515867: large subunit ribosomal RNA [K01982]
118515868: large subunit ribosomal RNA [K01982]
118515874: large subunit ribosomal RNA [K01982]
118515875: large subunit ribosomal RNA [K01982]
118515876: large subunit ribosomal RNA [K01982]
118515880: large subunit ribosomal RNA [K01982]
118515889: large subunit ribosomal RNA [K01982]
118515899: large subunit ribosomal RNA [K01982]
118515900: large subunit ribosomal RNA [K01982]
118515901: large subunit ribosomal RNA [K01982]
118515909: large subunit ribosomal RNA [K01982]
118515910: large subunit ribosomal RNA [K01982]
118515911: large subunit ribosomal RNA [K01982]
118515912: large subunit ribosomal RNA [K01982]
118515913: large subunit ribosomal RNA [K01982]
118515920: large subunit ribosomal RNA [K01982]
118515922: large subunit ribosomal RNA [K01982]
118515929: large subunit ribosomal RNA [K01982]
118515932: large subunit ribosomal RNA [K01982]
118515934: large subunit ribosomal RNA [K01982]
118515935: large subunit ribosomal RNA [K01982]
118515936: large subunit ribosomal RNA [K01982]
118515941: large subunit ribosomal RNA [K01982]
118515943: large subunit ribosomal RNA [K01982]
118515944: large subunit ribosomal RNA [K01982]
118515946: large subunit ribosomal RNA [K01982]
118515952: large subunit ribosomal RNA [K01982]
118515954: large subunit ribosomal RNA [K01982]
118515957: large subunit ribosomal RNA [K01982]
118515963: large subunit ribosomal RNA [K01982]
118515964: large subunit ribosomal RNA [K01982]
118515969: large subunit ribosomal RNA [K01982]
118515971: large subunit ribosomal RNA [K01982]
118515972: large subunit ribosomal RNA [K01982]
118515977: large subunit ribosomal RNA [K01982]
118515978: large subunit ribosomal RNA [K01982]
118515980: large subunit ribosomal RNA [K01982]
118515981: large subunit ribosomal RNA [K01982]
118515985: large subunit ribosomal RNA [K01982]
118515986: large subunit ribosomal RNA [K01982]
118515991: large subunit ribosomal RNA [K01982]
118515993: large subunit ribosomal RNA [K01982]
118515995: large subunit ribosomal RNA [K01982]
118515996: large subunit ribosomal RNA [K01982]
118515997: large subunit ribosomal RNA [K01982]
118515998: large subunit ribosomal RNA [K01982]
118516005: large subunit ribosomal RNA [K01982]
118516008: large subunit ribosomal RNA [K01982]
118516009: large subunit ribosomal RNA [K01982]
118516010: large subunit ribosomal RNA [K01982]
118516011: large subunit ribosomal RNA [K01982]
118516012: large subunit ribosomal RNA [K01982]
118516017: large subunit ribosomal RNA [K01982]
118516018: large subunit ribosomal RNA [K01982]
118516019: large subunit ribosomal RNA [K01982]
118516024: large subunit ribosomal RNA [K01982]
118516029: large subunit ribosomal RNA [K01982]
118516030: large subunit ribosomal RNA [K01982]
118516035: large subunit ribosomal RNA [K01982]
118516039: large subunit ribosomal RNA [K01982]
118516040: large subunit ribosomal RNA [K01982]
118516047: large subunit ribosomal RNA [K01982]
118516048: large subunit ribosomal RNA [K01982]
118516050: large subunit ribosomal RNA [K01982]
118516051: large subunit ribosomal RNA [K01982]
118516063: large subunit ribosomal RNA [K01982]
118516064: large subunit ribosomal RNA [K01982]
118516065: large subunit ribosomal RNA [K01982]
118516066: large subunit ribosomal RNA [K01982]
118516068: large subunit ribosomal RNA [K01982]
118516069: large subunit ribosomal RNA [K01982]
118516070: large subunit ribosomal RNA [K01982]
118516071: large subunit ribosomal RNA [K01982]
118516072: large subunit ribosomal RNA [K01982]
118516076: large subunit ribosomal RNA [K01982]
118516077: large subunit ribosomal RNA [K01982]
118516078: large subunit ribosomal RNA [K01982]
118516079: large subunit ribosomal RNA [K01982]
118516084: large subunit ribosomal RNA [K01982]
118516085: large subunit ribosomal RNA [K01982]
118516088: large subunit ribosomal RNA [K01982]
118516089: large subunit ribosomal RNA [K01982]
118516090: large subunit ribosomal RNA [K01982]
118516091: large subunit ribosomal RNA [K01982]
118516096: large subunit ribosomal RNA [K01982]
118516097: large subunit ribosomal RNA [K01982]
118516098: large subunit ribosomal RNA [K01982]
118516102: large subunit ribosomal RNA [K01982]
118516103: large subunit ribosomal RNA [K01982]
118516104: large subunit ribosomal RNA [K01982]
118516108: large subunit ribosomal RNA [K01982]
118516109: large subunit ribosomal RNA [K01982]
118516115: large subunit ribosomal RNA [K01982]
118516117: large subunit ribosomal RNA [K01982]
118516119: large subunit ribosomal RNA [K01982]
118516120: large subunit ribosomal RNA [K01982]
118516123: large subunit ribosomal RNA [K01982]
118516124: large subunit ribosomal RNA [K01982]
118516125: large subunit ribosomal RNA [K01982]
118516129: large subunit ribosomal RNA [K01982]
118516130: large subunit ribosomal RNA [K01982]
118516131: large subunit ribosomal RNA [K01982]
118516135: large subunit ribosomal RNA [K01982]
118516137: large subunit ribosomal RNA [K01982]
118516144: large subunit ribosomal RNA [K01982]
118516148: large subunit ribosomal RNA [K01982]
118516150: large subunit ribosomal RNA [K01982]
118516152: large subunit ribosomal RNA [K01982]
118516157: large subunit ribosomal RNA [K01982]
118516158: large subunit ribosomal RNA [K01982]
118516161: large subunit ribosomal RNA [K01982]
118516162: large subunit ribosomal RNA [K01982]
118516163: large subunit ribosomal RNA [K01982]
118516164: large subunit ribosomal RNA [K01982]
118516173: large subunit ribosomal RNA [K01982]
118516174: large subunit ribosomal RNA [K01982]
118516175: large subunit ribosomal RNA [K01982]
118516176: large subunit ribosomal RNA [K01982]
118516177: large subunit ribosomal RNA [K01982]
118516184: large subunit ribosomal RNA [K01982]
118516189: large subunit ribosomal RNA [K01982]
118516192: large subunit ribosomal RNA [K01982]
118516194: large subunit ribosomal RNA [K01982]
118516195: large subunit ribosomal RNA [K01982]
118516198: large subunit ribosomal RNA [K01982]
118516199: large subunit ribosomal RNA [K01982]
118516200: large subunit ribosomal RNA [K01982]
118516201: large subunit ribosomal RNA [K01982]
118516207: large subunit ribosomal RNA [K01982]
118516208: large subunit ribosomal RNA [K01982]
118516209: large subunit ribosomal RNA [K01982]
118516212: large subunit ribosomal RNA [K01982]
118516216: large subunit ribosomal RNA [K01982]
118516217: large subunit ribosomal RNA [K01982]
118516227: large subunit ribosomal RNA [K01982]
118516229: large subunit ribosomal RNA [K01982]
118516232: large subunit ribosomal RNA [K01982]
118516237: large subunit ribosomal RNA [K01982]
118516238: large subunit ribosomal RNA [K01982]
118516239: large subunit ribosomal RNA [K01982]
118516243: large subunit ribosomal RNA [K01982]
118516244: large subunit ribosomal RNA [K01982]
118516247: large subunit ribosomal RNA [K01982]
118516248: large subunit ribosomal RNA [K01982]
118516249: large subunit ribosomal RNA [K01982]
118516252: large subunit ribosomal RNA [K01982]
118516256: large subunit ribosomal RNA [K01982]
118516257: large subunit ribosomal RNA [K01982]
118516260: large subunit ribosomal RNA [K01982]
118516261: large subunit ribosomal RNA [K01982]
118516264: large subunit ribosomal RNA [K01982]
118516265: large subunit ribosomal RNA [K01982]
118516271: large subunit ribosomal RNA [K01982]
118516277: large subunit ribosomal RNA [K01982]
118516283: large subunit ribosomal RNA [K01982]
118516284: large subunit ribosomal RNA [K01982]
118516285: large subunit ribosomal RNA [K01982]
118516293: large subunit ribosomal RNA [K01982]
118516294: large subunit ribosomal RNA [K01982]
118516295: large subunit ribosomal RNA [K01982]
118516313: large subunit ribosomal RNA [K01982]
118516314: large subunit ribosomal RNA [K01982]
118516315: large subunit ribosomal RNA [K01982]
118516320: large subunit ribosomal RNA [K01982]
118516321: large subunit ribosomal RNA [K01982]
118516327: large subunit ribosomal RNA [K01982]
118516643: large subunit ribosomal RNA [K01982]
118516644: large subunit ribosomal RNA [K01982]
118516645: large subunit ribosomal RNA [K01982]
118516674: large subunit ribosomal RNA [K01982]
118516676: large subunit ribosomal RNA [K01982]
118516677: large subunit ribosomal RNA [K01982]
118516678: large subunit ribosomal RNA [K01982]
118516679: large subunit ribosomal RNA [K01982]
118516680: large subunit ribosomal RNA [K01982]
118516681: large subunit ribosomal RNA [K01982]
118516682: large subunit ribosomal RNA [K01982]
118516702: large subunit ribosomal RNA [K01982]
118516712: large subunit ribosomal RNA [K01982]
118516715: large subunit ribosomal RNA [K01982]
118516716: large subunit ribosomal RNA [K01982]
118516725: large subunit ribosomal RNA [K01982]
118516726: large subunit ribosomal RNA [K01982]
118516727: large subunit ribosomal RNA [K01982]
118516728: large subunit ribosomal RNA [K01982]
118516735: large subunit ribosomal RNA [K01982]
118516737: large subunit ribosomal RNA [K01982]
118516738: large subunit ribosomal RNA [K01982]
118516739: large subunit ribosomal RNA [K01982]
118516745: large subunit ribosomal RNA [K01982]
118516746: large subunit ribosomal RNA [K01982]
118516749: large subunit ribosomal RNA [K01982]
118516751: large subunit ribosomal RNA [K01982]
118516752: large subunit ribosomal RNA [K01982]
118516759: large subunit ribosomal RNA [K01982]
118516762: large subunit ribosomal RNA [K01982]
118516763: large subunit ribosomal RNA [K01982]
118516764: large subunit ribosomal RNA [K01982]
118516766: large subunit ribosomal RNA [K01982]
118516767: large subunit ribosomal RNA [K01982]
118516773: large subunit ribosomal RNA [K01982]
118516774: large subunit ribosomal RNA [K01982]
118516775: large subunit ribosomal RNA [K01982]
118516776: large subunit ribosomal RNA [K01982]
118516777: large subunit ribosomal RNA [K01982]
118516783: large subunit ribosomal RNA [K01982]
118516796: large subunit ribosomal RNA [K01982]
118516797: large subunit ribosomal RNA [K01982]
118516799: large subunit ribosomal RNA [K01982]
118516800: large subunit ribosomal RNA [K01982]
118516805: large subunit ribosomal RNA [K01982]
118516810: large subunit ribosomal RNA [K01982]
118516811: large subunit ribosomal RNA [K01982]
118516813: large subunit ribosomal RNA [K01982]
118516814: large subunit ribosomal RNA [K01982]
118516824: large subunit ribosomal RNA [K01982]
118516830: large subunit ribosomal RNA [K01982]
118516831: large subunit ribosomal RNA [K01982]
118516832: large subunit ribosomal RNA [K01982]
118516833: large subunit ribosomal RNA [K01982]
118516834: large subunit ribosomal RNA [K01982]
118516839: large subunit ribosomal RNA [K01982]
118516841: large subunit ribosomal RNA [K01982]
118516862: large subunit ribosomal RNA [K01982]
118516864: large subunit ribosomal RNA [K01982]
118516865: large subunit ribosomal RNA [K01982]
118516871: large subunit ribosomal RNA [K01982]
118516876: large subunit ribosomal RNA [K01982]
118516882: large subunit ribosomal RNA [K01982]
118516883: large subunit ribosomal RNA [K01982]
118516888: large subunit ribosomal RNA [K01982]
118516889: large subunit ribosomal RNA [K01982]
118517031: large subunit ribosomal RNA [K01982]
118517036: large subunit ribosomal RNA [K01982]
118517040: large subunit ribosomal RNA [K01982]
118517041: large subunit ribosomal RNA [K01982]
118517042: large subunit ribosomal RNA [K01982]
118517043: large subunit ribosomal RNA [K01982]
118517044: large subunit ribosomal RNA [K01982]
118508590: 5S ribosomal RNA [K01981]
118514714: 5S ribosomal RNA [K01981]
118514715: 5S ribosomal RNA [K01981]
118514716: 5S ribosomal RNA [K01981]
118514717: 5S ribosomal RNA [K01981]
118514718: 5S ribosomal RNA [K01981]
118514719: 5S ribosomal RNA [K01981]
118514720: 5S ribosomal RNA [K01981]
118514721: 5S ribosomal RNA [K01981]
118514722: 5S ribosomal RNA [K01981]
118514723: 5S ribosomal RNA [K01981]
118514724: 5S ribosomal RNA [K01981]
118514725: 5S ribosomal RNA [K01981]
118514726: 5S ribosomal RNA [K01981]
118514727: 5S ribosomal RNA [K01981]
118514728: 5S ribosomal RNA [K01981]
118514729: 5S ribosomal RNA [K01981]
118514730: 5S ribosomal RNA [K01981]
118514731: 5S ribosomal RNA [K01981]
118514732: 5S ribosomal RNA [K01981]
118514733: 5S ribosomal RNA [K01981]
118514734: 5S ribosomal RNA [K01981]
118514735: 5S ribosomal RNA [K01981]
118514736: 5S ribosomal RNA [K01981]
118514737: 5S ribosomal RNA [K01981]
118514738: 5S ribosomal RNA [K01981]
118514739: 5S ribosomal RNA [K01981]
118514740: 5S ribosomal RNA [K01981]
118514741: 5S ribosomal RNA [K01981]
118514742: 5S ribosomal RNA [K01981]
118514743: 5S ribosomal RNA [K01981]
118514744: 5S ribosomal RNA [K01981]
118514745: 5S ribosomal RNA [K01981]
118514746: 5S ribosomal RNA [K01981]
118514747: 5S ribosomal RNA [K01981]
118514748: 5S ribosomal RNA [K01981]
118514749: 5S ribosomal RNA [K01981]
118514750: 5S ribosomal RNA [K01981]
118514751: 5S ribosomal RNA [K01981]
118514752: 5S ribosomal RNA [K01981]
118514753: 5S ribosomal RNA [K01981]
118514754: 5S ribosomal RNA [K01981]
118514755: 5S ribosomal RNA [K01981]
118514756: 5S ribosomal RNA [K01981]
118514757: 5S ribosomal RNA [K01981]
118514758: 5S ribosomal RNA [K01981]
118514759: 5S ribosomal RNA [K01981]
118514760: 5S ribosomal RNA [K01981]
118514761: 5S ribosomal RNA [K01981]
118514762: 5S ribosomal RNA [K01981]
118514763: 5S ribosomal RNA [K01981]
118514764: 5S ribosomal RNA [K01981]
118514765: 5S ribosomal RNA [K01981]
118514766: 5S ribosomal RNA [K01981]
118514767: 5S ribosomal RNA [K01981]
118514768: 5S ribosomal RNA [K01981]
118514769: 5S ribosomal RNA [K01981]
118514770: 5S ribosomal RNA [K01981]
118514771: 5S ribosomal RNA [K01981]
118514772: 5S ribosomal RNA [K01981]
118514773: 5S ribosomal RNA [K01981]
118514774: 5S ribosomal RNA [K01981]
118514775: 5S ribosomal RNA [K01981]
118514776: 5S ribosomal RNA [K01981]
118514777: 5S ribosomal RNA [K01981]
118514778: 5S ribosomal RNA [K01981]
118514779: 5S ribosomal RNA [K01981]
118514780: 5S ribosomal RNA [K01981]
118514781: 5S ribosomal RNA [K01981]
118514782: 5S ribosomal RNA [K01981]
118514784: 5S ribosomal RNA [K01981]
118514785: 5S ribosomal RNA [K01981]
118514786: 5S ribosomal RNA [K01981]
118514787: 5S ribosomal RNA [K01981]
118514788: 5S ribosomal RNA [K01981]
118514789: 5S ribosomal RNA [K01981]
118514790: 5S ribosomal RNA [K01981]
118514791: 5S ribosomal RNA [K01981]
118514792: 5S ribosomal RNA [K01981]
118514793: 5S ribosomal RNA [K01981]
118514794: 5S ribosomal RNA [K01981]
118514795: 5S ribosomal RNA [K01981]
118514796: 5S ribosomal RNA [K01981]
118514797: 5S ribosomal RNA [K01981]
118514798: 5S ribosomal RNA [K01981]
118514799: 5S ribosomal RNA [K01981]
118514800: 5S ribosomal RNA [K01981]
118514801: 5S ribosomal RNA [K01981]
118514802: 5S ribosomal RNA [K01981]
118514803: 5S ribosomal RNA [K01981]
118514804: 5S ribosomal RNA [K01981]
118514805: 5S ribosomal RNA [K01981]
118514806: 5S ribosomal RNA [K01981]
118514807: 5S ribosomal RNA [K01981]
118514808: 5S ribosomal RNA [K01981]
118514809: 5S ribosomal RNA [K01981]
118514810: 5S ribosomal RNA [K01981]
118514811: 5S ribosomal RNA [K01981]
118514812: 5S ribosomal RNA [K01981]
118514813: 5S ribosomal RNA [K01981]
118514814: 5S ribosomal RNA [K01981]
118514815: 5S ribosomal RNA [K01981]
118514816: 5S ribosomal RNA [K01981]
118514817: 5S ribosomal RNA [K01981]
118514818: 5S ribosomal RNA [K01981]
118514819: 5S ribosomal RNA [K01981]
118514820: 5S ribosomal RNA [K01981]
118514821: 5S ribosomal RNA [K01981]
118514822: 5S ribosomal RNA [K01981]
118514823: 5S ribosomal RNA [K01981]
118514825: 5S ribosomal RNA [K01981]
118514826: 5S ribosomal RNA [K01981]
118514827: 5S ribosomal RNA [K01981]
118514828: 5S ribosomal RNA [K01981]
118514829: 5S ribosomal RNA [K01981]
118514830: 5S ribosomal RNA [K01981]
118514831: 5S ribosomal RNA [K01981]
118514832: 5S ribosomal RNA [K01981]
118514833: 5S ribosomal RNA [K01981]
118514834: 5S ribosomal RNA [K01981]
118514835: 5S ribosomal RNA [K01981]
118514836: 5S ribosomal RNA [K01981]
118514837: 5S ribosomal RNA [K01981]
118514838: 5S ribosomal RNA [K01981]
118514839: 5S ribosomal RNA [K01981]
118514840: 5S ribosomal RNA [K01981]
118514841: 5S ribosomal RNA [K01981]
118514842: 5S ribosomal RNA [K01981]
118514843: 5S ribosomal RNA [K01981]
118514844: 5S ribosomal RNA [K01981]
118514845: 5S ribosomal RNA [K01981]
118514846: 5S ribosomal RNA [K01981]
118514847: 5S ribosomal RNA [K01981]
118514848: 5S ribosomal RNA [K01981]
118514849: 5S ribosomal RNA [K01981]
118514850: 5S ribosomal RNA [K01981]
118514851: 5S ribosomal RNA [K01981]
118514852: 5S ribosomal RNA [K01981]
118514853: 5S ribosomal RNA [K01981]
118514854: 5S ribosomal RNA [K01981]
118514856: 5S ribosomal RNA [K01981]
118514857: 5S ribosomal RNA [K01981]
118514858: 5S ribosomal RNA [K01981]
118514859: 5S ribosomal RNA [K01981]
118514860: 5S ribosomal RNA [K01981]
118514861: 5S ribosomal RNA [K01981]
118514862: 5S ribosomal RNA [K01981]
118514863: 5S ribosomal RNA [K01981]
118514864: 5S ribosomal RNA [K01981]
118514865: 5S ribosomal RNA [K01981]
118514866: 5S ribosomal RNA [K01981]
118514867: 5S ribosomal RNA [K01981]
118514868: 5S ribosomal RNA [K01981]
118514869: 5S ribosomal RNA [K01981]
118514870: 5S ribosomal RNA [K01981]
118514871: 5S ribosomal RNA [K01981]
118514872: 5S ribosomal RNA [K01981]
118514873: 5S ribosomal RNA [K01981]
118514874: 5S ribosomal RNA [K01981]
118514875: 5S ribosomal RNA [K01981]
118514876: 5S ribosomal RNA [K01981]
118514877: 5S ribosomal RNA [K01981]
118514878: 5S ribosomal RNA [K01981]
118514879: 5S ribosomal RNA [K01981]
118514880: 5S ribosomal RNA [K01981]
118514882: 5S ribosomal RNA [K01981]
118514883: 5S ribosomal RNA [K01981]
118514884: 5S ribosomal RNA [K01981]
118514885: 5S ribosomal RNA [K01981]
118514886: 5S ribosomal RNA [K01981]
118514887: 5S ribosomal RNA [K01981]
118514888: 5S ribosomal RNA [K01981]
118514889: 5S ribosomal RNA [K01981]
118514890: 5S ribosomal RNA [K01981]
118514891: 5S ribosomal RNA [K01981]
118514892: 5S ribosomal RNA [K01981]
118514893: 5S ribosomal RNA [K01981]
118514894: 5S ribosomal RNA [K01981]
118514895: 5S ribosomal RNA [K01981]
118514896: 5S ribosomal RNA [K01981]
118514897: 5S ribosomal RNA [K01981]
118514898: 5S ribosomal RNA [K01981]
118514899: 5S ribosomal RNA [K01981]
118514900: 5S ribosomal RNA [K01981]
118514901: 5S ribosomal RNA [K01981]
118514902: 5S ribosomal RNA [K01981]
118514903: 5S ribosomal RNA [K01981]
118514904: 5S ribosomal RNA [K01981]
118514905: 5S ribosomal RNA [K01981]
118514906: 5S ribosomal RNA [K01981]
118514907: 5S ribosomal RNA [K01981]
118514908: 5S ribosomal RNA [K01981]
118514909: 5S ribosomal RNA [K01981]
118514910: 5S ribosomal RNA [K01981]
118514911: 5S ribosomal RNA [K01981]
118514913: 5S ribosomal RNA [K01981]
118514924: 5S ribosomal RNA [K01981]
118514935: 5S ribosomal RNA [K01981]
118514943: 5S ribosomal RNA [K01981]
118514945: 5S ribosomal RNA [K01981]
118514946: 5S ribosomal RNA [K01981]
118514947: 5S ribosomal RNA [K01981]
118514948: 5S ribosomal RNA [K01981]
118514949: 5S ribosomal RNA [K01981]
118514950: 5S ribosomal RNA [K01981]
118514951: 5S ribosomal RNA [K01981]
118514952: 5S ribosomal RNA [K01981]
118514953: 5S ribosomal RNA [K01981]
118514954: 5S ribosomal RNA [K01981]
118514956: 5S ribosomal RNA [K01981]
118514957: 5S ribosomal RNA [K01981]
118514958: 5S ribosomal RNA [K01981]
118514959: 5S ribosomal RNA [K01981]
118514960: 5S ribosomal RNA [K01981]
118514961: 5S ribosomal RNA [K01981]
118514962: 5S ribosomal RNA [K01981]
118514963: 5S ribosomal RNA [K01981]
118514964: 5S ribosomal RNA [K01981]
118514965: 5S ribosomal RNA [K01981]
118514966: 5S ribosomal RNA [K01981]
118514967: 5S ribosomal RNA [K01981]
118514968: 5S ribosomal RNA [K01981]
118514969: 5S ribosomal RNA [K01981]
118514970: 5S ribosomal RNA [K01981]
118514971: 5S ribosomal RNA [K01981]
118514972: 5S ribosomal RNA [K01981]
118508593: small nucleolar RNA U3 [K14483]
118514927: small nucleolar RNA U3 [K14483]
118514928: small nucleolar RNA U3 [K14483]

The pathway described above: Ribosome biogenesis in eukaryotes - Anopheles stephensi (Asian malaria mosquito)
KEGG pathway aste03008
